Organism: Saccharomyces cerevisiae S288C
Source: YeastCyc 27.5
This pathway was predicted computationally in this organism.

Reaction steps:
1. glutathione + RX => a glutathione-S-conjugate + HX (EC 2.5.1.18)
   enzyme: glutathione transferase, encoded by GTT2 (YLL060C), GTT1 (YIR038C); evidence: experimental, PMID 9792709
   enzyme: Glutathione Transferase Omega-like, encoded by GTO1 (YGR154C)
   enzyme: GlutaThione Transferase, encoded by GTT3 (YEL017W)
2. a glutathione-S-conjugate [in] + ATP [in] + H2O [in] => a glutathione-S-conjugate [out] + ADP [in] + phosphate [in] + H+ [in] (EC 7.6.2.3; location: out to in, vacuolar membrane)
   enzyme: ABC-type glutathione-S-conjugate transporter, encoded by BPT1 (YLL015W)
   enzyme: glutathione S-conjugate transport, encoded by YBT1 (YLL048C); evidence: experimental, PMID 19946134
   enzyme: ATP-dependent vacuolar transporter YCF1, encoded by YCF1 (YDR135C); evidence: experimental, PMID 8626454
3. a glutathione-S-conjugate + H2O => an (L-cysteinylglycine)-S-conjugate + L-glutamate (EC 3.4.19.13)
   enzyme: glutathione S-conjugate γ-glutamate hydrolase, encoded by ECM38 (YLR299W); evidence: experimental, PMID 16857395, 19897216
4. an (L-cysteinylglycine)-S-conjugate + H2O => an L-cysteine-S-conjugate + glycine (EC 3.4.13.23)
   no enzyme is linked to this step in the database
5. a glutathione-S-conjugate + H2O => a [γ-glutamyl-L-cysteine]-S-conjugate + glycine (EC 3.4.17.25)
   enzyme: glutathione S-conjugate carboxypeptidase, encoded by CPC (YBR139W), PRC1 (YMR297W); evidence: experimental, PMID 19897216
   follows step 1
6. a [γ-glutamyl-L-cysteine]-S-conjugate + H2O => an L-cysteine-S-conjugate + L-glutamate (EC 3.4.13)
   no enzyme is linked to this step in the database
7. an L-cysteine-S-conjugate + H2O => a thiol + pyruvate + ammonium (EC 4.4.1.13)
   enzyme: putative cystathionine beta-lyase, encoded by YHR112C
   enzyme: cysteine-S-conjugate β-lyase, encoded by STR3 (YGL184C); cofactors: pyridoxal 5'-phosphate; evidence: experimental, PMID 22572787
   enzyme: cysteine-S-conjugate β-lyase, encoded by IRC7 (YFR055W); cofactors: pyridoxal 5'-phosphate; evidence: experimental, PMID 21569935
   follows step 4

Genes (15): GTT2, GTT1, GTO1, GTT3, BPT1, YBT1, YCF1, ECM38, ATG42, PRC1, YHR112C, STR3, IRC7, URE2, ECM4

This is the pathway glutathione-mediated detoxification II

Identifier: PWY-6842-1
Pathway class: Detoxification
Evidence: computational
